Organism: Tilletia indica. Proteins placed by automatic annotation (unreviewed entries).

Other members. Genes: A4X13_0g4608 (A0A177T7T8)

Pathway: pyridoxal 5'-phosphate salvage (cofactor metabolism) in Tilletia indica.
